A KEGG organism pathway
Organism: Antarcticibacterium arcticum (Prokaryotes > Bacteria > Bacteroidota > Antarcticibacterium)
The steps and any description are KEGG's general ones. This genome's genes are matched to them by orthology.

Reaction sequence 1
Step 1: Tetrahydrofolate <=> 5,10-Methylenetetrahydrofolate. 5,10-Methylenetetrahydrofolate + Glycine + H2O <=> Tetrahydrofolate + L-Serine (R00945, EC 2.1.2.1). Catalysed by glycine hydroxymethyltransferase: FK178_07160.
Step 2: 5,10-Methylenetetrahydrofolate <=> 5,10-Methenyltetrahydrofolate. 5,10-Methylenetetrahydrofolate + NADP+ <=> 5,10-Methenyltetrahydrofolate + NADPH (R01220, EC 1.5.1.5). Catalysed by methylenetetrahydrofolate dehydrogenase (NADP+) / methenyltetrahydrofolate cyclohydrolase: FK178_14760.
Step 3: 5,10-Methenyltetrahydrofolate <=> 10-Formyltetrahydrofolate. 5,10-Methenyltetrahydrofolate + H2O <=> 10-Formyltetrahydrofolate + H+ (R01655, EC 3.5.4.9). Catalysed by methylenetetrahydrofolate dehydrogenase (NADP+) / methenyltetrahydrofolate cyclohydrolase: FK178_14760.
Step 4: 10-Formyltetrahydrofolate <=> Tetrahydrofolate. Tetrahydrofolate + Formate + ATP <=> ADP + Orthophosphate + 10-Formyltetrahydrofolate (R00943, EC 6.3.4.3). Catalysed by formate--tetrahydrofolate ligase: FK178_01200.

Further reactions
- 5-Methyltetrahydrofolate <=> Tetrahydrofolate. 5-Methyltetrahydrofolate + L-Homocysteine <=> Tetrahydrofolate + L-Methionine (R00946, EC 2.1.1.13). Catalysed by 5-methyltetrahydrofolate--homocysteine methyltransferase: FK178_09340.
- Tetrahydrofolate <=> 5,10-Methylenetetrahydrofolate. [Protein]-S8-aminomethyldihydrolipoyllysine + Tetrahydrofolate <=> Dihydrolipoylprotein + 5,10-Methylenetetrahydrofolate + Ammonia (R04125, EC 2.1.2.10). Catalysed by glycine cleavage system T protein (aminomethyltransferase): gcvT (FK178_04750).
- 5,10-Methylenetetrahydrofolate <=> Dihydrofolate. dUMP + 5,10-Methylenetetrahydrofolate <=> Dihydrofolate + dTMP (R02101, EC 2.1.1.45). Catalysed by thymidylate synthase: FK178_09535.
- Dihydrofolate <=> Tetrahydrofolate. Tetrahydrofolate + NAD+ <=> Dihydrofolate + NADH + H+ (R00936, EC 1.5.1.3). Catalysed by dihydrofolate reductase: FK178_09575.
- Dihydrofolate <=> Tetrahydrofolate. Tetrahydrofolate + NADP+ <=> Dihydrofolate + NADPH + H+ (R00939, EC 1.5.1.3). Catalysed by dihydrofolate reductase: FK178_09575.
- 5,10-Methylenetetrahydrofolate => 5-Methyltetrahydrofolate. 5-Methyltetrahydrofolate + NAD+ <=> 5,10-Methylenetetrahydrofolate + NADH + H+ (R07168, EC 1.5.1.54). Catalysed by methylenetetrahydrofolate reductase (NADH): metF (FK178_09330).
- 5,10-Methenyltetrahydrofolate => Folinic acid. Folinic acid <=> 5,10-Methenyltetrahydrofolate + H2O (R02300, EC 2.1.2.10). Catalysed by glycine cleavage system T protein (aminomethyltransferase): gcvT.
- Folinic acid => 5,10-Methenyltetrahydrofolate. ATP + Folinic acid + H+ <=> ADP + Orthophosphate + 5,10-Methenyltetrahydrofolate (R02301, EC 6.3.3.2). Catalysed by 5-formyltetrahydrofolate cyclo-ligase: FK178_12905.
- 5,10-Methenyltetrahydrofolate => Tetrahydrofolate. 5'-Phosphoribosylglycinamide + 5,10-Methenyltetrahydrofolate + H2O <=> 5'-Phosphoribosyl-N-formylglycinamide + Tetrahydrofolate (R04326, EC 2.1.2.2). Catalysed by phosphoribosylglycinamide formyltransferase 1: FK178_11930.
- 10-Formyltetrahydrofolate => Tetrahydrofolate. L-Methionyl-tRNA + 10-Formyltetrahydrofolate <=> Tetrahydrofolate + N-Formylmethionyl-tRNA (R03940, EC 2.1.2.9). Catalysed by methionyl-tRNA formyltransferase: FK178_05060.
- 10-Formyltetrahydrofolate <=> Tetrahydrofolate. 10-Formyltetrahydrofolate + 5'-Phosphoribosylglycinamide <=> Tetrahydrofolate + 5'-Phosphoribosyl-N-formylglycinamide (R04325, EC 2.1.2.2). Catalysed by phosphoribosylglycinamide formyltransferase 1: FK178_11930.
- 10-Formyltetrahydrofolate <=> Tetrahydrofolate. 10-Formyltetrahydrofolate + 1-(5'-Phosphoribosyl)-5-amino-4-imidazolecarboxamide <=> Tetrahydrofolate + 1-(5'-Phosphoribosyl)-5-formamido-4-imidazolecarboxamide (R04560, EC 2.1.2.3). Catalysed by phosphoribosylaminoimidazolecarboxamide formyltransferase / IMP cyclohydrolase: purH (FK178_10840).
- Folate => Tetrahydrofolate. Tetrahydrofolate + 2 NAD+ <=> Folate + 2 NADH + 2 H+ (R00937, EC 1.5.1.3). Catalysed by dihydrofolate reductase: FK178_09575.
- Folate => Tetrahydrofolate. Tetrahydrofolate + 2 NADP+ <=> Folate + 2 NADPH + 2 H+ (R00940, EC 1.5.1.3). Catalysed by dihydrofolate reductase: FK178_09575.
- Folate <=> Dihydrofolate. Dihydrofolate + NAD+ <=> Folate + NADH + H+ (R02235, EC 1.5.1.3). Catalysed by dihydrofolate reductase: FK178_09575.
- Folate <=> Dihydrofolate. Dihydrofolate + NADP+ <=> Folate + NADPH + H+ (R02236, EC 1.5.1.3). Catalysed by dihydrofolate reductase: FK178_09575.

The pathway described above: One carbon pool by folate - Antarcticibacterium arcticum
KEGG pathway anp00670
Class: Metabolism > Metabolism of cofactors and vitamins

Modules complete in this genome
- C1-unit interconversion, prokaryotes (M00140)
- Glycine cleavage system (M00621)
